Coenzyme metabolism > coenzyme A biosynthesis > pantothenate kinase
Oryza brachyantha, MapMan bin assignment (PLAZA 5.0)

Identifier: 7.4.2
Parent bin: Coenzyme metabolism > coenzyme A biosynthesis

Genes assigned to this bin (2):
- OB06G16190
- OB09G24090
